# Sulfur metabolism - Phormidium yuhuli
KEGG pathway pyh00920
Organism: Phormidium yuhuli (Prokaryotes > Bacteria > Cyanobacteriota > Phormidium)
Projected from a reference pathway through KEGG orthologs, so not all of it need apply to this organism.
Only part of this genome's gene assignments is listed here.
Class: Metabolism > Energy metabolism

[Assimilatory sulfate reduction, sulfate => H2S (module M00176, complete in this genome)]
1) Sulfate <=> Adenylyl sulfate. ATP + Sulfate <=> Diphosphate + Adenylyl sulfate (R00529, EC 2.7.7.4). Catalysed by sulfate adenylyltransferase: sat (NEA10_00095).
2) Adenylyl sulfate => 3'-Phosphoadenylyl sulfate. ATP + Adenylyl sulfate <=> ADP + 3'-Phosphoadenylyl sulfate (R00509, EC 2.7.1.25). Catalysed by adenylylsulfate kinase: cysC (NEA10_06755).
3) 3'-Phosphoadenylyl sulfate => Sulfite. Thioredoxin + 3'-Phosphoadenylyl sulfate <=> Thioredoxin disulfide + Sulfite + Adenosine 3',5'-bisphosphate (R02021, EC 1.8.4.8). Catalysed by phosphoadenosine phosphosulfate reductase: cysH (NEA10_04515).
4) Sulfite <=> Hydrogen sulfide. Hydrogen sulfide + 6 Oxidized ferredoxin + 3 H2O <=> Sulfite + 6 Reduced ferredoxin + 6 H+ (R00859, EC 1.8.7.1). Catalysed by sulfite reductase (ferredoxin): sir (NEA10_01660).

[Cysteine biosynthesis, serine => cysteine (module M00021, complete in this genome)]
1) L-Serine => O-Acetyl-L-serine. L-Serine + Acetyl-CoA <=> O-Acetyl-L-serine + CoA (R00586, EC 2.3.1.30). Catalysed by serine O-acetyltransferase: cysE (NEA10_14565).
2) O-Acetyl-L-serine + Hydrogen sulfide => L-Cysteine. O-Acetyl-L-serine + Hydrogen sulfide <=> L-Cysteine + Acetate (R00897, EC 2.5.1.47). Catalysed by cysteine synthase: cysK (NEA10_03580), NEA10_08850.

[Further reactions]
- Sulfate <=> Adenylyl sulfate. ADP + Sulfate <=> Orthophosphate + Adenylyl sulfate (R00530, EC 2.7.7.5). Catalysed by sulfate adenylyltransferase (ADP) / ATP adenylyltransferase: NEA10_02480.
- 3'-Phosphoadenylyl sulfate => Adenylyl sulfate. 3'-Phosphoadenylyl sulfate + H2O <=> Adenylyl sulfate + Orthophosphate (R00508, EC 3.1.3.7). Catalysed by 3'(2'), 5'-bisphosphate nucleotidase: NEA10_20165.
- L-Homoserine => O-Succinyl-L-homoserine. Succinyl-CoA + L-Homoserine <=> CoA + O-Succinyl-L-homoserine (R01777, EC 2.3.1.46). Catalysed by homoserine O-acetyltransferase/O-succinyltransferase: metX (NEA10_08900).

[Other genes on the map]
- NEA10_18590: TOBE-like domain-containing protein [K02045; EC 7.3.2.3]
- cysT (NEA10_18575): sulfate/thiosulfate transport system permease protein [K02046]
- cysW (NEA10_18570): sulfate/thiosulfate transport system permease protein [K02047]
- NEA10_18580: sulfate ABC transporter substrate-binding protein [K23163]

[Modules complete in this genome]
- Cysteine biosynthesis, serine => cysteine (M00021)
- Assimilatory sulfate reduction, sulfate => H2S (M00176)
